# glysoja_014447 targets

Organism: Glycine soja
Source: PlantRegMap
Method: promoter motif matches that lie in conserved elements or pass the FunTFBS conservation filter

Targets with a functional binding site (FunTFBS) (5):
glysoja_007814 glysoja_012651 glysoja_034447 glysoja_037230 glysoja_042497

Targets with a motif in a conserved element (27):
glysoja_047628 glysoja_026031 glysoja_014792 glysoja_048011 glysoja_002324 glysoja_045688 glysoja_048195 glysoja_008104 glysoja_031437 glysoja_017679 glysoja_036147 glysoja_013109 glysoja_040102 glysoja_020122 glysoja_041895 glysoja_046094 glysoja_003984 glysoja_019303 glysoja_031376 glysoja_041890 glysoja_038068 glysoja_031316 glysoja_001814 glysoja_028880 glysoja_000837
glysoja_002814 glysoja_038935
